Nitrogen metabolism in Pandoraea pulmonicola
Subsystem of 93221.13 (emmamglass/ProbioticsAndWomensHealth), a genome-scale metabolic model of Pandoraea pulmonicola. It holds 8 reactions and 17 genes.
The model file names no subsystems; reactions are grouped by the subsystem or pathway that their identifiers have in BiGG, VMH, KEGG or MetaCyc, so a group may be only a fragment of its pathway.
Identifiers like ppul:RO07_20460 are KEGG genes, often of other species, which seem to stand in for this genome's matching genes.

- Ethylnitronate + O2 + H+ + FMNH2 ⇌ Nitrite + H2O + FMN + Acetaldehyde in the cytosol. ethylnitronate:oxygen 2-oxidoreductase (nitrite-forming) (EC 1.13.12.16), encoded by ppul:RO07_20460 or ppul:RO07_20465 or ppul:RO07_16080 or ppul:RO07_10375.
- 3 NADH + 4 H+ + Nitrite → NH4OH + H2O + 3 NAD in the cytosol. ammonium-hydroxide:NADP+ oxidoreductase (EC 1.7.1.4), encoded by aprs:BI364_15200 or ppul:RO07_02275 or ppul:RO07_02280 or chih:GWR21_27165.
- H+ + Nitrite + Cytochrome c2+ ⇌ NO + H2O + Cytochrome c3+ in the cytosol. Nitrite Reductase (No-Forming) (EC 1.7.2.1), encoded by put:PT7_3282 or apre:CNX65_23625 or bbet:F8237_02480.
- 2 H2O + NH3 + 6 Cytochrome c3+ ⇌ 7 H+ + Nitrite + 6 Cytochrome c2+ in the cytosol. ammonia:ferricytochrome-c oxidoreductase (EC 1.7.2.2), encoded by senj:CFSAN001992_12475.
- Oxidized azurin + H2O + NO ⇌ Reduced azurin + H+ + Nitrite in the cytosol. Nitric-Oxide:Oxidized Azurin Oxidoreductase (EC 1.7.2.1), encoded by put:PT7_3282 or apre:CNX65_23625 or bbet:F8237_02480.
- Carbamate + ATP ⇌ ADP + Carbamoylphosphate in the cytosol. ATP:carbamate phosphotransferase (EC 2.7.2.2), encoded by ppul:RO07_00150 or haxi:HAALTHF_04080n or ppul:RO07_00160.
- R-CN + 2 H2O ⇌ NH3 + Carboxylic acid in the cytosol. Nitrile aminohydrolase (EC 3.5.5.1, 3.5.5.2, 3.5.5.5), encoded by dar:Daro_3329.
- N2 + 16 H2O + 16 ATP + 8 Reducedferredoxin ⇌ 16 ADP + 16 Phosphate + 2 NH3 + 6 H+ + 8 Oxidizedferredoxin + H2 in the cytosol. reduced ferredoxin:dinitrogen oxidoreductase (ATP-hydrolysing) (EC 1.18.6.1), encoded by mpur:MARPU_03080.